A KEGG organism pathway
Organism: Apis mellifera (honey bee) (Eukaryotes > Animals > Insects > Hymenoptera)
Projected from a reference pathway through KEGG orthologs, so not all of it need apply to this organism.

Interactions and regulation (reference wiring, genes placed by orthology)
  727101 [BMP4] activates tkv/sax.
  tkv/sax activates Mad by phosphorylation.
  tkv/sax binds wit and fra.
  Actbeta activates tkv/sax.
  sog inhibits gbb/727101 [BMP4].
  gbb/727101 [BMP4] activates wit.
  Mad activates Med.
  724378 [BAMBI] inhibits tkv/sax.
  The complex of Med + Mad induces expression of emc.
  rl inhibits Mad.
  724378 [BAMBI] inhibits babo.
  Dad inhibits Mad.
  Dad binds Smurf.
  Smurf inhibits babo.
  Med activates the complex of Dp + 551896 [E2F4_5] + 411627 [RBL1].
  The complex of Dp + 551896 [E2F4_5] + 411627 [RBL1] represses expression of Myc.
  Actbeta activates put.
  724378 [BAMBI] inhibits sax.
  mts/Pp2A-29B activates 552549 [RPS6KB] by dephosphorylation.
  Med induces expression of Ptx1.

Genes
  sog (410035): dorsal-ventral patterning protein Sog isoform X1 [K04657]
  727101: protein decapentaplegic [K04662]
  Actbeta (727335): inhibin beta chain [K22687]
  gbb (410776): protein 60A [K16621]
  408579: thrombospondin type-1 domain-containing protein 4 isoform X1 [K23377]
  409970: thrombospondin type-1 domain-containing protein 4 [K23377]
  725800: fibrillin-2 isoform X1 [K06825]
  fra (726723): neogenin isoform X1 [K06766]
  tkv (408442): bone morphogenetic protein receptor type-1B isoform X2 [K13578; EC 2.7.11.30]
  sax (725711): activin receptor type-1 isoform X1 [K04675; EC 2.7.11.30]
  wit (413895): bone morphogenetic protein receptor type-2 [K04671; EC 2.7.11.30]
  babo (550930): TGF-beta receptor type-1 isoform X9 [K04674; EC 2.7.11.30]
  put (412471): activin receptor type-2A isoform X1 [K13596; EC 2.7.11.30]
  724378: BMP and activin membrane-bound inhibitor homolog [K10162]
  Mad (409301): protein mothers against dpp [K04676]
  Med (409321): mothers against decapentaplegic homolog 4 isoform X2 [K04501]
  Dad (413371): mothers against decapentaplegic homolog 6 [K04677]
  Smurf (412866): E3 ubiquitin-protein ligase SMURF2 isoform X2 [K04678; EC 2.3.2.26]
  Sara (413457): zinc finger FYVE domain-containing protein 16 isoform X1 [K04679]
  emc (100216325): extra macrochaetae [K17696]
  411627: retinoblastoma-like protein 1 isoform X2 [K04681]
  551896: transcription factor E2F4 [K04682]
  Dp (409887): transcription factor Dp-1 [K04683]
  726280: histone acetyltransferase p300-like isoform X3 [K04498; EC 2.3.1.48]
  726999: iroquois-class homeodomain protein IRX-6 isoform X2 [K19383]
  Myc (100576392): transcriptional regulator Myc-B isoform X2 [K04377]
  Ptx1 (100578446): pituitary homeobox x isoform X2 [K04686]
  Roc1a (408691): RING-box protein 1A isoform X1 [K03868; EC 2.3.2.32]
  SkpA (409234): S-phase kinase-associated protein 1 [K03094]
  rl (409523): mitogen-activated protein kinase 1 isoform X2 [K04371; EC 2.7.11.24]
  Rho1 (409910): ras-like GTP-binding protein Rho1 isoform X1 [K04513]
  Pp2A-29B (726088): serine/threonine-protein phosphatase 2A 65 kDa regulatory subunit [K03456]
  mts (550710): serine/threonine-protein phosphatase 2A catalytic subunit alpha isoform [K04382; EC 3.1.3.16]
  552549: ribosomal protein S6 kinase beta-1 isoform X1 [K04688; EC 2.7.11.1]

This pathway is TGF-beta signaling pathway - Apis mellifera (honey bee).
KEGG pathway ame04350
Class: Environmental Information Processing > Signal transduction

The transforming growth factor-beta (TGF-beta) family members, which include TGF-betas, activins and bone morphogenetic proteins (BMPs), are structurally related secreted cytokines found in species ranging from worms and insects to mammals. A wide spectrum of cellular functions such as proliferation, apoptosis, differentiation and migration are regulated by TGF-beta family members. TGF-beta family member binds to the Type II receptor and recruits Type I, whereby Type II receptor phosphorylates and activates Type I. The Type I receptor, in turn, phosphorylates receptor-activated Smads ( R-Smads: Smad1, Smad2, Smad3, Smad5, and Smad8). Once phosphorylated, R-Smads associate with the co-mediator Smad, Smad4, and the heteromeric complex then translocates into the nucleus. In the nucleus, Smad complexes activate specific genes through cooperative interactions with other DNA-binding and coactivator (or co-repressor) proteins.
